L-phenylalanine biosynthesis in Bacillus licheniformis DSM 13 = ATCC 14580

Class: Amino-acid biosynthesis. Proteins placed by automatic annotation (unreviewed entries).

Sub-pathway: phenylpyruvate from prephenate
Step 1 of 1: prephenate dehydratase (EC 4.2.1.51). Genes: pheA (BL01156, Q62S37)
  prephenate + H(+) = 3-phenylpyruvate + CO2 + H2O [RHEA:21648]
